1,4-dihydroxy-2-naphthoate biosynthesis in Aquimarina algicola

Class: Quinol/quinone metabolism. Proteins placed by automatic annotation (unreviewed entries).

Sub-pathway: 1,4-dihydroxy-2-naphthoate from chorismate
Step 2 of 7: 2-succinyl-5-enolpyruvyl-6-hydroxy-3-cyclohexene-1-carboxylic-acid synthase (EC 2.2.1.9). Genes: menD (FHK87_02115, A0A504JKZ9)
  isochorismate + 2-oxoglutarate + H(+) = 5-enolpyruvoyl-6-hydroxy-2-succinyl-cyclohex-3-ene-1-carboxylate + CO2 [RHEA:25593]
Step 6 of 7: 1,4-dihydroxy-2-naphthoyl-CoA synthase (EC 4.1.3.36). Genes: menB (FHK87_02095, A0A504JNL9)
  2-succinylbenzoyl-CoA + H(+) = 1,4-dihydroxy-2-naphthoyl-CoA + H2O [RHEA:26562]
